L-arginine biosynthesis in Pedobacter africanus

Class: Amino-acid biosynthesis. Proteins placed by automatic annotation (unreviewed entries).

Sub-pathway: N(2)-acetyl-L-ornithine from L-glutamate
Step 2 of 4: acetylglutamate kinase (EC 2.7.2.8). Genes: argB (SAMN04488524_2031, A0A1W2B7S1)
  N-acetyl-L-glutamate + ATP = N-acetyl-L-glutamyl 5-phosphate + ADP [RHEA:14629]
Step 3 of 4: N-acetyl-gamma-glutamyl-phosphate reductase (EC 1.2.1.38). Genes: argC (SAMN04488524_2034, A0A1W2B7J2)
  N-acetyl-L-glutamate 5-semialdehyde + phosphate + NADP(+) = N-acetyl-L-glutamyl 5-phosphate + NADPH + H(+) [RHEA:21588]

Sub-pathway: carbamoyl phosphate from bicarbonate
Step 1 of 1: carbamoyl-phosphate synthase (glutamine-hydrolyzing) (EC 6.3.5.5). Genes: carA (SAMN04488524_1315, A0A1W2ACV0)
  hydrogencarbonate + L-glutamine + 2 ATP + H2O = carbamoyl phosphate + L-glutamate + 2 ADP + phosphate + 2 H(+) [RHEA:18633]
  L-glutamine + H2O = L-glutamate + NH4(+) [RHEA:15889]

Sub-pathway: L-arginine from L-ornithine and carbamoyl phosphate
Step 3 of 3: argininosuccinate lyase (EC 4.3.2.1). Genes: argH (SAMN04488524_2028, A0A1W2B863)
  2-(N(omega)-L-arginino)succinate = fumarate + L-arginine [RHEA:24020]

Not placed at a step:
Member: N-succinylornithine carbamoyltransferase (EC 2.1.3.11). Genes: argF' (SAMN04488524_2032, A0A1W2B880)
  N(2)-succinyl-L-ornithine + carbamoyl phosphate = N(2)-succinyl-L-citrulline + phosphate + H(+) [RHEA:25884]
Other members. Genes: SAMN04488524_2035 (A0A1W2B888)
